70346.7 (emmamglass/ProbioticsAndWomensHealth): Pentose and glucuronate interconversions
Organism: Acinetobacter variabilis
4 reactions and 7 genes.
The model file names no subsystems; reactions are grouped by the subsystem or pathway that their identifiers have in BiGG, VMH, KEGG or MetaCyc, so a group may be only a fragment of its pathway.
The model names genes by KEGG entries, such as sld:T261_0279. These are probably homologs, not this organism's own genes.

reaction | equation | compartment | EC | gene rule | PMID
2,5-dioxopentanoate:NADP+ 5-oxidoreductase | 2,5-Dioxopentanoate + H2O + NADP ⇌ NADPH + 2-Oxoglutarate + 2 H+ | cytosol | 1.2.1.26, 1.2.1.3 | sld:T261_0279 or lsp:Bsph_0114 or alw:FOB21_03025 or bxe:Bxe_A0172 | -
D-Altronate:NAD+ 3-oxidoreductase | D-Altronate + NAD ⇌ D-Tagaturonate + NADH + H+ | cytosol | 1.1.1.58 | sbu:SpiBuddy_3010 | -
GALU | UTP + Glucose-1-phosphate ⇌ PPi + UDP-glucose | cytosol | 2.7.7.9 | ajo:RZ95_16555 | -
D-Altronate Hydro-Lyase (2-Dehydro-3-Deoxy-D-Gluconate-Forming) | D-Altronate → 2-keto-3-deoxygluconate + H2O | cytosol | 4.2.1.7 | bgd:bgla_2g20830 | -